Protein homeostasis > ubiquitin-proteasome system > ubiquitin-fold protein conjugation > ubiquitin conjugation (ubiquitylation) > ubiquitin-ligase E3 activities > RING-domain E3 ligase activities > RING-v-class E3 ligase
Chenopodium quinoa, MapMan bin assignment (PLAZA 5.0)

Identifier: 19.2.2.1.4.3.4
Parent bin: Protein homeostasis > ubiquitin-proteasome system > ubiquitin-fold protein conjugation > ubiquitin conjugation (ubiquitylation) > ubiquitin-ligase E3 activities > RING-domain E3 ligase activities

Genes assigned to this bin (20):
- AUR62023210
- LOC110712552 (uncharacterized LOC110712552)
- LOC110711349 (E3 ubiquitin-protein ligase MARCH7-like)
- LOC110734758 (uncharacterized LOC110734758)
- LOC110734308 (uncharacterized LOC110734308)
- AUR62040728
- AUR62028771
- AUR62024663
- LOC110726450 (uncharacterized LOC110726450)
- LOC110700599 (uncharacterized LOC110700599)
- AUR62014138
- AUR62041245
- AUR62015182
- LOC110702012 (uncharacterized LOC110702012)
- LOC110695404 (uncharacterized LOC110695404)
- AUR62029148
- AUR62023797
- AUR62002391
- LOC110711854 (uncharacterized LOC110711854)
- AUR62023256
